Organism: Mycobacterium paraseoulense. Proteins placed by automatic annotation (unreviewed entries).

Sub-pathway: L-seryl-tRNA(Sec) from L-serine and tRNA(Sec)
Step 1 of 1: serine--tRNA ligase (EC 6.1.1.11). Genes: serS (BST39_11610, A0A1X0ID08)
  tRNA(Sec) + L-serine + ATP = L-seryl-tRNA(Sec) + AMP + diphosphate + H(+) [RHEA:42580]
  tRNA(Ser) + L-serine + ATP = L-seryl-tRNA(Ser) + AMP + diphosphate + H(+) [RHEA:12292]

Sub-pathway: selenocysteinyl-tRNA(Sec) from L-seryl-tRNA(Sec) (bacterial route)
Step 1 of 1: L-seryl-tRNA(Sec) selenium transferase (EC 2.9.1.1). Genes: selA (BST39_19060, A0A1X0I837)
  L-seryl-tRNA(Sec) + selenophosphate + H(+) = L-selenocysteinyl-tRNA(Sec) + phosphate [RHEA:22728]

Pathway: selenocysteinyl-tRNA(Sec) biosynthesis (aminoacyl-trna biosynthesis) in Mycobacterium paraseoulense.
